# Streptomycin biosynthesis - Helicobacter felistomachi
KEGG pathway hfi00521
Organism: Helicobacter felistomachi (Prokaryotes > Bacteria > Campylobacterota > Helicobacter)
Derived from the reference map by orthology, which does not show that the pathway is active here.
Only part of this genome's gene assignments is listed here.
Class: Metabolism > Biosynthesis of other secondary metabolites

Streptomycin is an aminocyclitol-aminoglycoside antibiotic produced by Streptomyces griseus. Streptomycin consists of aminocyclitol (streptidine), 6-deoxyhexose (streptose), and N-methyl-L-glucosamine moieties, which are formed by independent biosynthetic pathways. All of the moieties are derived from D-glucose. The streptidine moiety is synthesized via myo-inositol, which is then oxidized at C-1 and transaminated to give scyllo-inosamine. After phosphorylation, the compound is transamidinated by arginine. The same procedure is repeated at the C-3 position. The streptose moiety is made from D-glucose via a dTDP-glucose pathway. The exact biosynthetic route for the N-methyl-L-glucosamine moiety is unknown, though the biosynthetic gene cluster have been proposed.

Reactions
* D-Glucose 1-phosphate <=> D-Glucose 6-phosphate (R08639, EC 5.4.2.2). Catalysed by phosphomannomutase / phosphoglucomutase: NHP21005_02000.
* D-Glucose => D-Glucose 6-phosphate. ATP + D-Glucose <=> ADP + D-Glucose 6-phosphate (R00299, EC 2.7.1.2). Catalysed by glucokinase: glk (NHP21005_13950).
